DNA replication in Desulfovibrio legallii

Class: Genetic information processing. Proteins placed by automatic annotation (unreviewed entries).

Member: ribonucleoside-diphosphate reductase (EC 1.17.4.1). Genes: SAMN05192586_102183 (A0A1G7J5C5), EB812_09300 (A0A6H3F7Q5)
  a 2'-deoxyribonucleoside 5'-diphosphate + [thioredoxin]-disulfide + H2O = a ribonucleoside 5'-diphosphate + [thioredoxin]-dithiol [RHEA:23252]
